Gut microbiome atlas model msp_1786: Pyruvate metabolism
Organism: unclassified Leptotrichia (metagenomic species pangenome msp_1786)
12 reactions.
The model file names no subsystems; reactions are grouped by the subsystem or pathway that their identifiers have in BiGG, VMH, KEGG or MetaCyc, so a group may be only a fragment of its pathway.

reaction | equation | compartment | EC | gene rule | PMID
(S)-Malate:NADP+ oxidoreductase(oxaloacetate-decarboxylating) | NAD + L-Malate <=> NADH + CO2 + Pyruvate | cytosol | 1.1.1.38, 1.1.1.39, 1.1.1.40, 4.1.1.3 | - | -
Acetyl-CoA:formate C-acetyltransferase | CoA + Pyruvate => Acetyl-CoA + Formate | cytosol | 2.3.1.54 | - | -
(S)-Malate:NADP+ oxidoreductase(oxaloacetate-decarboxylating) | NADP + L-Malate <=> NADPH + CO2 + Pyruvate | cytosol | 1.1.1.38, 1.1.1.39, 1.1.1.40, 4.1.1.3 | - | -
(R)-Lactate:NAD+ oxidoreductase | NADH + Pyruvate + H+ => NAD + D-Lactate | cytosol | 1.1.1.28 | - | -
Acetyl adenylate:CoA ligase (AMP-forming) | CoA + Acetyl adenylate => AMP + Acetyl-CoA | cytosol | 6.2.1.1 | - | -
Acetate:CoA ligase (AMP-forming) | PPi + Acetyl adenylate => ATP + Acetate + H+ | cytosol | 6.2.1.1 | - | -
Acetyl phosphate phosphohydrolase | H2O + Acetylphosphate => Phosphate + Acetate + 2 H+ | cytosol | 3.6.1.7 | - | -
Orthophosphate:oxaloacetate carboxyl-lyase (phosphorylating) | H2O + CO2 + Phosphoenolpyruvate => Phosphate + Oxaloacetate + 2 H+ | cytosol | 4.1.1.31 | - | -
Oxaloacetate carboxy-lyase | Oxaloacetate + H+ => CO2 + Pyruvate | cytosol | 4.1.1.3 | - | -
S-(2-Hydroxyacyl)glutathione hydrolase | H2O + (R)-S-Lactoylglutathione => GSH + H+ + D-Lactate | cytosol | 3.1.2.6 | - | -
NTP:pyruvate O2-phosphotransferase | Phosphoenolpyruvate + NDP => Pyruvate + NTP | cytosol | 2.7.1.40 | - | -
(R)-S-Lactoylglutathione methylglyoxal-lyase (isomerizing) | (R)-S-Lactoylglutathione => GSH + 2-Oxopropanal | cytosol | 4.4.1.5 | - | -